Organism: Caproicibacterium amylolyticum. Proteins placed by automatic annotation (unreviewed entries).

Member: glucuronate isomerase (EC 5.3.1.12). Genes: uxaC (H6X83_02185, A0A7G9WIH0), uxaC (H6X83_05315, A0A7G9WK29)
  D-glucuronate = D-fructuronate [RHEA:13049]
  aldehydo-D-galacturonate = keto-D-tagaturonate [RHEA:27702]
Member: mannonate dehydratase (EC 4.2.1.8). Genes: uxuA (H6X83_02645, A0A7G9WIQ3)
  D-mannonate = 2-dehydro-3-deoxy-D-gluconate + H2O [RHEA:20097]

Pathway: pentose and glucuronate interconversion (carbohydrate metabolism) in Caproicibacterium amylolyticum.
